Organism: Sorghum bicolor
Source: SorghumCyc 1.0.1 (computationally predicted pathway/genome database)

Reaction steps:
1. α-ketoglutarate + thiamine diphosphate => succinate-semialdehyde-thiamine PPi + CO2 (EC 4.1.1.71)
   enzyme: 2-oxoglutarate decarboxylase, encoded by Sb0014s003010.1 (SB0014S003010.1), Sb10g010440.1 (SB10G010440.1), Sb10g010430.1 (SB10G010430.1), Sb10g001485.1 (SB10G001485.1), Sb09g027400.1 (SB09G027400.1), Sb09g009580.1 (SB09G009580.1), Sb09g008793.1 (SB09G008793.1), Sb09g003150.1 (SB09G003150.1), Sb08g022850.1 (SB08G022850.1), Sb07g027700.1 (SB07G027700.1), Sb07g020000.1 (SB07G020000.1), Sb07g002940.1 (SB07G002940.1), Sb06g032720.1 (SB06G032720.1), Sb06g028410.1 (SB06G028410.1), Sb06g028400.1 (SB06G028400.1), Sb06g024040.2 (SB06G024040.2), Sb06g024040.1 (SB06G024040.1), Sb06g024030.1 (SB06G024030.1), Sb06g023040.1 (SB06G023040.1), Sb06g023030.1 (SB06G023030.1), Sb06g023020.1 (SB06G023020.1), Sb06g023010.1 (SB06G023010.1), Sb06g023000.1 (SB06G023000.1), Sb06g018720.1 (SB06G018720.1), Sb06g015240.1 (SB06G015240.1), Sb06g013990.1 (SB06G013990.1), Sb06g013980.1 (SB06G013980.1), Sb06g013970.1 (SB06G013970.1), Sb06g013960.1 (SB06G013960.1), Sb06g009610.1 (SB06G009610.1), Sb05g027900.1 (SB05G027900.1), Sb05g025860.1 (SB05G025860.1), Sb05g025845.1 (SB05G025845.1), Sb05g025840.1 (SB05G025840.1), Sb05g025830.1 (SB05G025830.1), Sb05g025827.1 (SB05G025827.1), Sb05g025825.1 (SB05G025825.1), Sb05g025820.1 (SB05G025820.1), Sb05g019130.1 (SB05G019130.1), Sb05g018520.1 (SB05G018520.1), Sb05g017960.1 (SB05G017960.1), Sb05g009990.3 (SB05G009990.3), Sb05g009990.2 (SB05G009990.2), Sb05g009990.1 (SB05G009990.1), Sb05g004530.1 (SB05G004530.1), Sb04g037250.1 (SB04G037250.1), Sb04g035770.1 (SB04G035770.1), Sb04g033340.1 (SB04G033340.1), Sb04g033330.1 (SB04G033330.1), Sb04g033320.1 (SB04G033320.1), Sb04g026840.1 (SB04G026840.1), Sb04g022790.1 (SB04G022790.1), Sb04g020710.1 (SB04G020710.1), Sb04g002450.1 (SB04G002450.1), Sb04g001180.1 (SB04G001180.1), Sb04g001170.1 (SB04G001170.1), Sb04g001160.1 (SB04G001160.1), Sb03g044825.1 (SB03G044825.1), Sb03g038730.1 (SB03G038730.1), Sb03g000480.1 (SB03G000480.1), Sb03g000430.1 (SB03G000430.1), Sb02g042220.1 (SB02G042220.1), Sb02g042150.1 (SB02G042150.1), Sb02g042140.1 (SB02G042140.1), Sb02g042130.1 (SB02G042130.1), Sb02g042120.1 (SB02G042120.1), Sb02g042115.1 (SB02G042115.1), Sb02g040840.1 (SB02G040840.1), Sb02g038140.1 (SB02G038140.1), Sb02g035600.3 (SB02G035600.3), Sb02g035600.2 (SB02G035600.2), Sb02g035600.1 (SB02G035600.1), Sb02g035590.1 (SB02G035590.1), Sb02g022080.1 (SB02G022080.1), Sb02g012320.1 (SB02G012320.1), Sb02g009510.1 (SB02G009510.1), Sb02g003960.1 (SB02G003960.1), Sb01g047500.1 (SB01G047500.1), Sb01g039880.1 (SB01G039880.1), Sb01g038050.1 (SB01G038050.1), Sb01g037770.1 (SB01G037770.1), Sb01g035370.1 (SB01G035370.1), Sb01g032550.1 (SB01G032550.1), Sb01g028700.1 (SB01G028700.1), Sb01g025595.1 (SB01G025595.1), Sb01g025590.1 (SB01G025590.1), Sb01g021640.1 (SB01G021640.1), Sb01g020310.1 (SB01G020310.1), Sb01g020300.1 (SB01G020300.1), Sb01g020280.1 (SB01G020280.1), Sb01g019850.1 (SB01G019850.1), Sb01g015790.1 (SB01G015790.1), Sb01g013080.1 (SB01G013080.1), Sb01g003880.1 (SB01G003880.1), Sb01g002510.1 (SB01G002510.1), Sb01g001700.1 (SB01G001700.1)
   enzyme: esterase ytxM, putative, expressed, encoded by Sb04g024160.1 (SB04G024160.1)
2. chorismate => isochorismate (EC 5.4.4.2)
   enzyme: outer plastidial membrane protein porin, putative, expressed, encoded by Sb03g026350.1 (SB03G026350.1), Sb03g032840.1 (SB03G032840.1), Sb01g043700.1 (SB01G043700.1), Sb02g022910.1 (SB02G022910.1), Sb02g022920.1 (SB02G022920.1), Sb01g047800.1 (SB01G047800.1), Sb09g026790.1 (SB09G026790.1)
3. succinate-semialdehyde-thiamine PPi + isochorismate => 2-succinyl-6-hydroxy-2,4-cyclohexadiene-1-carboxylate + thiamine diphosphate + pyruvate
   no enzyme is linked to this step in the database
   follows step 1
4. 2-succinyl-6-hydroxy-2,4-cyclohexadiene-1-carboxylate => O-succinylbenzoate + H2O (EC 4.2.1.113)
   no enzyme is linked to this step in the database
5. ATP + O-succinylbenzoate + coenzyme A => AMP + diphosphate + O-succinylbenzoyl-CoA (EC 6.2.1.26)
   no enzyme is linked to this step in the database
6. O-succinylbenzoyl-CoA => coenzyme A + 1,4-dihydroxy-2-naphthoate (EC 4.1.3.36)
   enzyme: 3-hydroxybutyryl-CoA dehydratase, putative, expressed, encoded by Sb04g003790.1 (SB04G003790.1), Sb01g037310.1 (SB01G037310.1)
7. octaprenyl diphosphate + 1,4-dihydroxy-2-naphthoate => demethylmenaquinone-8 + diphosphate + CO2 (EC 2.5.1.74)
   no enzyme is linked to this step in the database
8. demethylmenaquinone-8 + S-adenosyl-L-methionine => S-adenosyl-L-homocysteine + menaquinone-8 (EC 2.1.1.163)
   no enzyme is linked to this step in the database

Genes (106): Sb0014s003010.1, Sb10g010440.1, Sb10g010430.1, Sb10g001485.1, Sb09g027400.1, Sb09g009580.1, Sb09g008793.1, Sb09g003150.1, Sb08g022850.1, Sb07g027700.1, Sb07g020000.1, Sb07g002940.1, Sb06g032720.1, Sb06g028410.1, Sb06g028400.1, Sb06g024040.2, Sb06g024040.1, Sb06g024030.1, Sb06g023040.1, Sb06g023030.1, Sb06g023020.1, Sb06g023010.1, Sb06g023000.1, Sb06g018720.1, Sb06g015240.1, Sb06g013990.1, Sb06g013980.1, Sb06g013970.1, Sb06g013960.1, Sb06g009610.1, Sb05g027900.1, Sb05g025860.1, Sb05g025845.1, Sb05g025840.1, Sb05g025830.1, Sb05g025827.1, Sb05g025825.1, Sb05g025820.1, Sb05g019130.1, Sb05g018520.1, Sb05g017960.1, Sb05g009990.3, Sb05g009990.2, Sb05g009990.1, Sb05g004530.1, Sb04g037250.1, Sb04g035770.1, Sb04g033340.1, Sb04g033330.1, Sb04g033320.1, Sb04g026840.1, Sb04g022790.1, Sb04g020710.1, Sb04g002450.1, Sb04g001180.1, Sb04g001170.1, Sb04g001160.1, Sb03g044825.1, Sb03g038730.1, Sb03g000480.1, Sb03g000430.1, Sb02g042220.1, Sb02g042150.1, Sb02g042140.1, Sb02g042130.1, Sb02g042120.1, Sb02g042115.1, Sb02g040840.1, Sb02g038140.1, Sb02g035600.3, Sb02g035600.2, Sb02g035600.1, Sb02g035590.1, Sb02g022080.1, Sb02g012320.1, Sb02g009510.1, Sb02g003960.1, Sb01g047500.1, Sb01g039880.1, Sb01g038050.1, Sb01g037770.1, Sb01g035370.1, Sb01g032550.1, Sb01g028700.1, Sb01g025595.1, Sb01g025590.1, Sb01g021640.1, Sb01g020310.1, Sb01g020300.1, Sb01g020280.1, Sb01g019850.1, Sb01g015790.1, Sb01g013080.1, Sb01g003880.1, Sb01g002510.1, Sb01g001700.1, Sb04g024160.1, Sb03g026350.1, Sb03g032840.1, Sb01g043700.1, Sb02g022910.1, Sb02g022920.1, Sb01g047800.1, Sb09g026790.1, Sb04g003790.1, Sb01g037310.1

The pathway described above is: menaquinone biosynthesis

Identifier: MENAQUINONESYN-PWY
Synonyms: vitamin K2 biosynthesis
Pathway class: Quinones
Linked pathways: octaprenyl diphosphate -> polyisoprenoid biosynthesis
Expected taxonomic range: Viridiplantae; Bacteria
Evidence: computational
